# Fatty acid degradation - Nocardia seriolae
KEGG pathway nsr00071
Organism: Nocardia seriolae (Prokaryotes > Bacteria > Actinomycetota > Nocardia)
Derived from the reference map by orthology, which does not show that the pathway is active here.
Class: Metabolism > Lipid metabolism

beta-Oxidation (module M00087, complete in this genome):
1. Palmitoyl-CoA => trans-Hexadec-2-enoyl-CoA. Palmitoyl-CoA + FAD <=> trans-Hexadec-2-enoyl-CoA + FADH2 (R01279, EC 1.3.3.6, 1.3.8.7, 1.3.8.8). Catalysed by acyl-CoA oxidase: NS506_05360; acyl-CoA dehydrogenase: NS506_02531, NS506_01180, NS506_01199, NS506_01209, NS506_03846, NS506_04828, NS506_04634, NS506_05264, NS506_05310; long-chain-acyl-CoA dehydrogenase: NS506_06072, NS506_03296.
2. trans-Hexadec-2-enoyl-CoA <=> (S)-3-Hydroxyhexadecanoyl-CoA. (S)-3-Hydroxyhexadecanoyl-CoA <=> trans-Hexadec-2-enoyl-CoA + H2O (R04738, EC 4.2.1.17). Catalysed by enoyl-CoA hydratase: NS506_07230, NS506_01422, NS506_05844, NS506_06680; 3-hydroxyacyl-CoA dehydrogenase / enoyl-CoA hydratase / 3-hydroxybutyryl-CoA epimerase: fadJ (NS506_00919).
3. (S)-3-Hydroxyhexadecanoyl-CoA <=> 3-Oxopalmitoyl-CoA. (S)-3-Hydroxyhexadecanoyl-CoA + NAD+ <=> 3-Oxopalmitoyl-CoA + NADH + H+ (R04737, EC 1.1.1.35). Catalysed by 3-hydroxyacyl-CoA dehydrogenase / enoyl-CoA hydratase / 3-hydroxybutyryl-CoA epimerase: fadJ.
4. 3-Oxopalmitoyl-CoA <=> Tetradecanoyl-CoA + Acetyl-CoA. Tetradecanoyl-CoA + Acetyl-CoA <=> CoA + 3-Oxopalmitoyl-CoA (R03991, EC 2.3.1.16). Catalysed by acetyl-CoA acyltransferase: NS506_04572, NS506_05411, fadA (NS506_00464), NS506_02090, NS506_07383.
5. Tetradecanoyl-CoA => trans-Tetradec-2-enoyl-CoA. Tetradecanoyl-CoA + FAD <=> trans-Tetradec-2-enoyl-CoA + FADH2 (R03990, EC 1.3.3.6, 1.3.8.7, 1.3.8.8). Catalysed by acyl-CoA oxidase: NS506_05360; acyl-CoA dehydrogenase: NS506_02531, NS506_01180, NS506_01199, NS506_01209, NS506_03846, NS506_04828, NS506_04634, NS506_05264, NS506_05310; long-chain-acyl-CoA dehydrogenase: NS506_06072, NS506_03296.
6. trans-Tetradec-2-enoyl-CoA <=> (S)-3-Hydroxytetradecanoyl-CoA. (S)-3-Hydroxytetradecanoyl-CoA <=> trans-Tetradec-2-enoyl-CoA + H2O (R04740, EC 4.2.1.17). Catalysed by enoyl-CoA hydratase: NS506_07230, NS506_01422, NS506_05844, NS506_06680; 3-hydroxyacyl-CoA dehydrogenase / enoyl-CoA hydratase / 3-hydroxybutyryl-CoA epimerase: fadJ.
7. (S)-3-Hydroxytetradecanoyl-CoA <=> 3-Oxotetradecanoyl-CoA. (S)-3-Hydroxytetradecanoyl-CoA + NAD+ <=> 3-Oxotetradecanoyl-CoA + NADH (R04739, EC 1.1.1.35). Catalysed by 3-hydroxyacyl-CoA dehydrogenase / enoyl-CoA hydratase / 3-hydroxybutyryl-CoA epimerase: fadJ.
8. 3-Oxotetradecanoyl-CoA <=> Lauroyl-CoA + Acetyl-CoA. Lauroyl-CoA + Acetyl-CoA <=> CoA + 3-Oxotetradecanoyl-CoA (R03858, EC 2.3.1.16). Catalysed by acetyl-CoA acyltransferase: NS506_04572, NS506_05411, fadA, NS506_02090, NS506_07383.
9. Lauroyl-CoA => 2-trans-Dodecenoyl-CoA. Lauroyl-CoA + FAD <=> 2-trans-Dodecenoyl-CoA + FADH2 (R03857, EC 1.3.3.6, 1.3.8.7, 1.3.8.8). Catalysed by acyl-CoA oxidase: NS506_05360; acyl-CoA dehydrogenase: NS506_02531, NS506_01180, NS506_01199, NS506_01209, NS506_03846, NS506_04828, NS506_04634, NS506_05264, NS506_05310; long-chain-acyl-CoA dehydrogenase: NS506_06072, NS506_03296.
10. 2-trans-Dodecenoyl-CoA <=> (S)-3-Hydroxydodecanoyl-CoA. (S)-3-Hydroxydodecanoyl-CoA <=> 2-trans-Dodecenoyl-CoA + H2O (R04170, EC 4.2.1.17). Catalysed by enoyl-CoA hydratase: NS506_07230, NS506_01422, NS506_05844, NS506_06680; 3-hydroxyacyl-CoA dehydrogenase / enoyl-CoA hydratase / 3-hydroxybutyryl-CoA epimerase: fadJ.
11. (S)-3-Hydroxydodecanoyl-CoA <=> 3-Oxododecanoyl-CoA. (S)-3-Hydroxydodecanoyl-CoA + NAD+ <=> 3-Oxododecanoyl-CoA + NADH + H+ (R04741, EC 1.1.1.35). Catalysed by 3-hydroxyacyl-CoA dehydrogenase / enoyl-CoA hydratase / 3-hydroxybutyryl-CoA epimerase: fadJ.
12. 3-Oxododecanoyl-CoA <=> Decanoyl-CoA + Acetyl-CoA. Decanoyl-CoA + Acetyl-CoA <=> CoA + 3-Oxododecanoyl-CoA (R04742, EC 2.3.1.16). Catalysed by acetyl-CoA acyltransferase: NS506_04572, NS506_05411, fadA, NS506_02090, NS506_07383.
13. Decanoyl-CoA => trans-Dec-2-enoyl-CoA. Decanoyl-CoA + FAD <=> trans-Dec-2-enoyl-CoA + FADH2 (R04754, EC 1.3.3.6, 1.3.8.7, 1.3.8.8). Catalysed by acyl-CoA oxidase: NS506_05360; acyl-CoA dehydrogenase: NS506_02531, NS506_01180, NS506_01199, NS506_01209, NS506_03846, NS506_04828, NS506_04634, NS506_05264, NS506_05310; long-chain-acyl-CoA dehydrogenase: NS506_06072, NS506_03296.
14. trans-Dec-2-enoyl-CoA <=> (S)-Hydroxydecanoyl-CoA. (S)-Hydroxydecanoyl-CoA <=> trans-Dec-2-enoyl-CoA + H2O (R04744, EC 4.2.1.17). Catalysed by enoyl-CoA hydratase: NS506_07230, NS506_01422, NS506_05844, NS506_06680; 3-hydroxyacyl-CoA dehydrogenase / enoyl-CoA hydratase / 3-hydroxybutyryl-CoA epimerase: fadJ.
15. (S)-Hydroxydecanoyl-CoA <=> 3-Oxodecanoyl-CoA. Reaction R04743. No gene is listed for this step.
16. 3-Oxodecanoyl-CoA <=> Octanoyl-CoA + Acetyl-CoA. Octanoyl-CoA + Acetyl-CoA <=> CoA + 3-Oxodecanoyl-CoA (R03778, EC 2.3.1.16). Catalysed by acetyl-CoA acyltransferase: NS506_04572, NS506_05411, fadA, NS506_02090, NS506_07383.
17. Octanoyl-CoA => trans-Oct-2-enoyl-CoA. Octanoyl-CoA + FAD <=> trans-Oct-2-enoyl-CoA + FADH2 (R03777, EC 1.3.3.6, 1.3.8.7, 1.3.8.8). Catalysed by acyl-CoA oxidase: NS506_05360; acyl-CoA dehydrogenase: NS506_02531, NS506_01180, NS506_01199, NS506_01209, NS506_03846, NS506_04828, NS506_04634, NS506_05264, NS506_05310; long-chain-acyl-CoA dehydrogenase: NS506_06072, NS506_03296.
18. trans-Oct-2-enoyl-CoA <=> (S)-3-Hydroxyoctanoyl-CoA. (S)-3-Hydroxyoctanoyl-CoA <=> trans-Oct-2-enoyl-CoA + H2O (R04746, EC 4.2.1.17). Catalysed by enoyl-CoA hydratase: NS506_07230, NS506_01422, NS506_05844, NS506_06680; 3-hydroxyacyl-CoA dehydrogenase / enoyl-CoA hydratase / 3-hydroxybutyryl-CoA epimerase: fadJ.
19. (S)-3-Hydroxyoctanoyl-CoA <=> 3-Oxooctanoyl-CoA. (S)-3-Hydroxyoctanoyl-CoA + NAD+ <=> 3-Oxooctanoyl-CoA + NADH + H+ (R04745, EC 1.1.1.35). Catalysed by 3-hydroxyacyl-CoA dehydrogenase / enoyl-CoA hydratase / 3-hydroxybutyryl-CoA epimerase: fadJ.
20. 3-Oxooctanoyl-CoA <=> Hexanoyl-CoA + Acetyl-CoA. Hexanoyl-CoA + Acetyl-CoA <=> CoA + 3-Oxooctanoyl-CoA (R04747, EC 2.3.1.16). Catalysed by acetyl-CoA acyltransferase: NS506_04572, NS506_05411, fadA, NS506_02090, NS506_07383.
21. Hexanoyl-CoA => trans-Hex-2-enoyl-CoA. Hexanoyl-CoA + FAD <=> trans-Hex-2-enoyl-CoA + FADH2 (R04751, EC 1.3.3.6, 1.3.8.7, 1.3.8.8). Catalysed by acyl-CoA oxidase: NS506_05360; acyl-CoA dehydrogenase: NS506_02531, NS506_01180, NS506_01199, NS506_01209, NS506_03846, NS506_04828, NS506_04634, NS506_05264, NS506_05310; long-chain-acyl-CoA dehydrogenase: NS506_06072, NS506_03296.
22. trans-Hex-2-enoyl-CoA <=> (S)-Hydroxyhexanoyl-CoA. (S)-Hydroxyhexanoyl-CoA <=> trans-Hex-2-enoyl-CoA + H2O (R04749, EC 4.2.1.17). Catalysed by enoyl-CoA hydratase: NS506_07230, NS506_01422, NS506_05844, NS506_06680; 3-hydroxyacyl-CoA dehydrogenase / enoyl-CoA hydratase / 3-hydroxybutyryl-CoA epimerase: fadJ.
23. (S)-Hydroxyhexanoyl-CoA <=> 3-Oxohexanoyl-CoA. (S)-Hydroxyhexanoyl-CoA + NAD+ <=> 3-Oxohexanoyl-CoA + NADH + H+ (R04748, EC 1.1.1.35). Catalysed by 3-hydroxyacyl-CoA dehydrogenase / enoyl-CoA hydratase / 3-hydroxybutyryl-CoA epimerase: fadJ.
24. 3-Oxohexanoyl-CoA <=> Butanoyl-CoA + Acetyl-CoA. Acetyl-CoA + Butanoyl-CoA <=> CoA + 3-Oxohexanoyl-CoA (R01177, EC 2.3.1.16, 2.3.1.9). Catalysed by acetyl-CoA C-acetyltransferase: NS506_04035, NS506_04048, NS506_04050, NS506_05491, NS506_05493, NS506_01281, paaJ (NS506_01299), NS506_01302, NS506_00918, NS506_01055, NS506_07177, NS506_01756; acetyl-CoA acyltransferase: NS506_04572, NS506_05411, fadA, NS506_02090, NS506_07383.
25. Butanoyl-CoA => Crotonoyl-CoA. Butanoyl-CoA + FAD <=> FADH2 + Crotonoyl-CoA (R01175, EC 1.3.3.6, 1.3.8.7). Catalysed by acyl-CoA oxidase: NS506_05360; acyl-CoA dehydrogenase: NS506_02531, NS506_01180, NS506_01199, NS506_01209, NS506_03846, NS506_04828, NS506_04634, NS506_05264, NS506_05310.
26. Crotonoyl-CoA <=> (S)-3-Hydroxybutanoyl-CoA. (S)-3-Hydroxybutanoyl-CoA <=> Crotonoyl-CoA + H2O (R03026, EC 4.2.1.17). Catalysed by enoyl-CoA hydratase: NS506_07230, NS506_01422, NS506_05844, NS506_06680; 3-hydroxyacyl-CoA dehydrogenase / enoyl-CoA hydratase / 3-hydroxybutyryl-CoA epimerase: fadJ.
27. (S)-3-Hydroxybutanoyl-CoA <=> Acetoacetyl-CoA. (S)-3-Hydroxybutanoyl-CoA + NAD+ <=> Acetoacetyl-CoA + NADH + H+ (R01975, EC 1.1.1.35). Catalysed by 3-hydroxyacyl-CoA dehydrogenase / enoyl-CoA hydratase / 3-hydroxybutyryl-CoA epimerase: fadJ.
28. Acetoacetyl-CoA <=> Acetyl-CoA. 2 Acetyl-CoA <=> CoA + Acetoacetyl-CoA (R00238, EC 2.3.1.16, 2.3.1.9). Catalysed by acetyl-CoA C-acetyltransferase: NS506_04035, NS506_04048, NS506_04050, NS506_05491, NS506_05493, NS506_01281, paaJ, NS506_01302, NS506_00918, NS506_01055, NS506_07177, NS506_01756; acetyl-CoA acyltransferase: NS506_04572, NS506_05411, fadA, NS506_02090, NS506_07383.

Further reactions:
* Hexadecanoic acid <=> Palmitoyl-CoA. ATP + Hexadecanoic acid + CoA <=> AMP + Palmitoyl-CoA + Diphosphate (R01280, EC 6.2.1.3). Catalysed by long-chain-fatty-acid---CoA ligase: NS506_03297, NS506_05325, NS506_01996, NS506_02015.
* (S)-3-Hydroxybutanoyl-CoA <=> (R)-3-Hydroxybutanoyl-CoA (R03276, EC 5.1.2.3). Catalysed by 3-hydroxyacyl-CoA dehydrogenase / enoyl-CoA hydratase / 3-hydroxybutyryl-CoA epimerase: fadJ.
* Glutaryl-CoA => Crotonoyl-CoA. Glutaryl-CoA + FAD <=> FADH2 + Crotonoyl-CoA + CO2 (R02487, EC 1.3.8.6). Catalysed by glutaryl-CoA dehydrogenase: gcdH (NS506_01770).
* Primary alcohol <=> Aldehyde. Primary alcohol + NAD+ <=> Aldehyde + NADH + H+ (R00623, EC 1.1.1.1). Catalysed by alcohol dehydrogenase, propanol-preferring: NS506_05404, NS506_01729.
* Aldehyde <=> Fatty acid. Aldehyde + NAD+ + H2O <=> Fatty acid + NADH + H+ (R00631, EC 1.2.1.3). Catalysed by aldehyde dehydrogenase (NAD+): NS506_00422, NS506_01040.
* Fatty acid => omega-Hydroxy fatty acid. Fatty acid + Oxygen + 2 Reduced rubredoxin + 2 H+ <=> omega-Hydroxy fatty acid + 2 Oxidized rubredoxin + H2O (R01347, EC 1.14.15.3). Catalysed by alkane 1-monooxygenase: NS506_05426, NS506_02079.
* Oxidized rubredoxin => Reduced rubredoxin. 2 Reduced rubredoxin + NAD+ + H+ <=> 2 Oxidized rubredoxin + NADH (R02000, EC 1.18.1.3). Catalysed by 3-phenylpropionate/trans-cinnamate dioxygenase ferredoxin reductase component: NS506_06930, NS506_05423.
* Reduced rubredoxin + Alkane => Primary alcohol + Oxidized rubredoxin. Alkane + 2 Reduced rubredoxin + Oxygen + 2 H+ <=> 2 Oxidized rubredoxin + Primary alcohol + H2O (R02281, EC 1.14.15.3). Catalysed by alkane 1-monooxygenase: NS506_05426, NS506_02079.

Modules complete in this genome:
* beta-Oxidation, acyl-CoA synthesis (M00086)
* beta-Oxidation (M00087)
